Organism: Zoysia japonica ssp. nagirizaki
Source: MapMan bin assignment (PLAZA 5.0)

COP9 signalosome complex (10):
Zjn_sc00003.1.g14720.1.am.mkhc, Zjn_sc00060.1.g01510.1.sm.mkhc, Zjn_sc00106.1.g00070.1.am.mkhc, Zjn_sc00006.1.g03300.1.sm.mkhc, Zjn_sc00063.1.g03190.1.sm.mkhc, Zjn_sc00002.1.g16850.1.sm.mkhc, Zjn_sc00026.1.g02260.1.sm.mkhc, Zjn_sc00058.1.g02800.1.sm.mkhc, Zjn_sc00043.1.g03020.1.sm.mkhc, Zjn_sc00023.1.g05160.1.am.mkhc

Deneddylase activities (4):
Zjn_sc00022.1.g06780.1.am.mkhc, Zjn_sc00066.1.g00530.1.sm.mkhc, Zjn_sc00078.1.g03350.1.am.mkhc, Zjn_sc00112.1.g00470.1.sm.mk

MapMan bin: Protein homeostasis > ubiquitin-proteasome system > ubiquitin-fold protein deconjugation > RUB deconjugation
Identifier: 19.2.3.3
Parent bin: Protein homeostasis > ubiquitin-proteasome system > ubiquitin-fold protein deconjugation
Child terms with annotated genes: Protein homeostasis > ubiquitin-proteasome system > ubiquitin-fold protein deconjugation > RUB deconjugation > COP9 signalosome complex (10); Protein homeostasis > ubiquitin-proteasome system > ubiquitin-fold protein deconjugation > RUB deconjugation > deneddylase activities (4)
